A KEGG organism pathway
Organism: Dasypus novemcinctus (nine-banded armadillo) (Eukaryotes > Animals > Mammals > other Eutheria)
Genes are placed on KEGG's reference pathway by orthology. The organism may not use every step.

## Interactions and regulation (reference wiring, genes placed by orthology)
  C4A activates C3/101411049 [C3].
  C3/101411049 [C3] activates C3AR1.
  C3AR1 indirectly activates NFKB1/RELA.
  NFKB1/RELA has lost its interaction with NFKBIA.
  NFKB1/RELA induces expression of TNF, IL1B, IL6/101429481 [IL6], IL12A/IL12B and CXCL8.
  C5 activates 101413068 [C5AR1].
  101413068 [C5AR1] indirectly activates NFKB1/RELA.
  101425522 [CD14]/101428020 [CD14] activates TLR4.
  TLR4 activates the complex of MYD88 + TIRAP.
  Ethanol activates C1QA/C1QB/C1QC.
  Ethanol indirectly activates IL17A.
  IL17A activates the complex of IL17RA + IL17RC.
  The complex of IL17RA + IL17RC indirectly activates NFKBIA.
  The complex of LY96 + TLR4 activates TICAM1.
  TICAM1 activates the complex of TRAF3 + TRAF6.
  MYD88 activates the complex of IRAK1 + IRAK4.
  The complex of IRAK1 + IRAK4 activates TRAF6.
  TRAF6 activates the complex of MAP3K7 + TAB1 + TAB2.
  The complex of MAP3K7 + TAB1 + TAB2 activates CHUK/IKBKB/IKBKG by phosphorylation.
  CHUK/IKBKB/IKBKG phosphorylates NFKBIA.
  TRAF3 activates the complex of TBK1 + IKBKE.
  The complex of TBK1 + IKBKE activates IRF3 by phosphorylation.
  IRF3 induces expression of 101418868 [IFNA] group (101418868 [IFNA], 101419317 [IFNA], 101419758 [IFNA], 101425111 [IFNA], 101432987 [IFNA], 101447879 [IFNA]) and IFNB1.
  NFKB1/RELA induces expression of 101442965 [CXCL1_2_3]/101443410 [CXCL1_2_3].
  FASLG activates FAS.
  FAS activates FADD.
  FADD activates CASP8.
  CASP8 activates CASP3.
  TNF activates TNFRSF1A.
  TNFRSF1A activates the complex of FADD + TRADD and the complex of RIPK1 + TRADD.
  TNFRSF1A indirectly activates SREBF1.
  The complex of FADD + TRADD activates CASP8.
  The complex of RIPK1 + TRADD activates the complex of MAP3K7 + TAB3 + TAB2.
  The complex of MAP3K7 + TAB3 + TAB2 activates CHUK/IKBKB/IKBKG by phosphorylation.
  SREBF1 indirectly activates SREBF1.
  SREBF1 induces expression of FASN, ACACA, SCD/SCD5 and LPIN3/LPIN1/LPIN2.
  TRA2B/TRA2A/101416371 [TRA2] activates LPIN3/LPIN1/LPIN2.
  LPIN3/LPIN1/LPIN2 activates the complex of PPARA + PPARGC1A.
  LPIN3/LPIN1/LPIN2 inhibits SREBF1.
  The complex of PPARA + PPARGC1A induces expression of CPT1A, ACADVL, ACADM, ACOX1/ACOX3/101427247 [ACOX1_3] and FABP1.
  ADIPOQ activates ADIPOR1/ADIPOR2.
  ADIPOR1/ADIPOR2 indirectly activates Calcium cation.
  Calcium cation activates CAMKK2.
  CAMKK2 activates PRKAA2 group (PRKAA2, PRKAA1, PRKAB2, PRKAB1, PRKAG3, PRKAG2, PRKAG1, 101429267 [PRKAA]) by phosphorylation.
  PRKAA2 group activates PPARGC1A and MLYCD by phosphorylation.
  PRKAA2 group inhibits ACACB and ACACA by phosphorylation.
  PRKAA2 group activates NAD+.
  PRKAA2 group indirectly inhibits SREBF1.
  NAD+ activates SIRT1.
  Ethanol indirectly inhibits ADIPOR1/ADIPOR2 and PRKAA2 group.
  Ethanol activates NOX4.
  NOX4 activates Reactive oxygen species.
  Reactive oxygen species inhibits AKT2/AKT3/AKT1.
  Reactive oxygen species activates MAP3K5, MAP2K6 and MAP3K14.
  MAP3K5 activates MAP2K4/MAP2K7.
  MAP2K4/MAP2K7 activates MAPK10/MAPK8/MAPK9 by phosphorylation.
  AKT2/AKT3/AKT1 activates CTNNB1 by phosphorylation.
  AKT2/AKT3/AKT1 inhibits GSK3B by phosphorylation.
  GSK3B inhibits CTNNB1 by phosphorylation.
  CTNNB1 activates TCF7 group (TCF7, TCF7L1, TCF7L2, LEF1).
  TCF7 group induces expression of CCND1.
  MAP2K6 activates MAPK12 group (MAPK12, MAPK11, MAPK14, MAPK13).
  MAP3K14 activates CHUK/IKBKB/IKBKG.
  NFKBIA has lost its interaction with RELA/NFKB1.
  Acetaldehyde indirectly inhibits PRKAA2 group.
  Malonyl-CoA inhibits CPT1A/CPT1B/CPT1C.
  Reactive oxygen species indirectly inhibits PRKAA2 group.

## Genes
  ADH5 (101422665): alcohol dehydrogenase class-3 [K00121; EC 1.1.1.284, 1.1.1.1]
  ALDH3A2 (101423624): fatty aldehyde dehydrogenase [K00128; EC 1.2.1.3]
  ALDH1B1 (101436138): aldehyde dehydrogenase X, mitochondrial [K00128; EC 1.2.1.3]
  ALDH2 (101443870): aldehyde dehydrogenase, mitochondrial [K00128; EC 1.2.1.3]
  ALDH9A1 (101425023): 4-trimethylaminobutyraldehyde dehydrogenase [K00149; EC 1.2.1.47, 1.2.1.3]
  ACOX1 (101419564): acyl-CoA oxidase [K00232; EC 1.3.3.6]
  101427247: acyl-CoA oxidase [K00232; EC 1.3.3.6]
  ACOX3 (101434003): peroxisomal acyl-coenzyme A oxidase 3 [K00232; EC 1.3.3.6]
  ACADM (101427342): medium-chain specific acyl-CoA dehydrogenase, mitochondrial [K00249; EC 1.3.8.7]
  SCD (101427856): acyl-CoA desaturase [K00507; EC 1.14.19.1]
  SCD5 (101433841): stearoyl-CoA desaturase 5 [K00507; EC 1.14.19.1]
  FASN (101426754): fatty acid synthase, animal type [K00665; EC 2.3.1.85]
  MLYCD (101431871): malonyl-CoA decarboxylase [K01578; EC 4.1.1.9]
  ACACB (101426352): acetyl-CoA carboxylase 2 [K01946; EC 6.4.1.2, 6.3.4.14, 2.1.3.15]
  CTNNB1 (101418767): catenin beta-1 [K02105]
  CASP3 (101441936): caspase-3 isoform X1 [K02187; EC 3.4.22.56]
  FADD (101415698): FAS-associated death domain protein [K02373]
  NFKB1 (101437556): LOW QUALITY PROTEIN: nuclear factor NF-kappa-B p105 subunit [K02580]
  TCF7 (101411457): LOW QUALITY PROTEIN: transcription factor 7 [K02620]
  RIPK1 (101427202): receptor-interacting serine/threonine-protein kinase 1 [K02861; EC 2.7.11.1]
  GSK3B (101417330): glycogen synthase kinase-3 beta isoform X1 [K03083; EC 2.7.11.26]
  TNF (101420445): tumor necrosis factor [K03156]
  TNFRSF1A (101431862): tumor necrosis factor receptor superfamily member 1A [K03158]
  TRADD (101428737): tumor necrosis factor receptor type 1-associated DEATH domain protein [K03171]
  TRAF3 (101437632): TNF receptor-associated factor 3 [K03174]
  TRAF6 (101438500): TNF receptor-associated factor 6 [K03175; EC 2.3.2.27]
  C1QA (105747084): complement C1q subcomponent subunit A [K03986]
  C1QB (101437063): complement C1q subcomponent subunit B [K03987]
  C1QC (101436644): complement C1q subcomponent subunit C [K03988]
  C4A (101436657): complement C4-A [K03989]
  101411049: complement C3-like [K03990]
  C3 (101421283): LOW QUALITY PROTEIN: complement C3-like [K03990]
  C5 (101427838): complement C5 [K03994]
  C3AR1 (101447805): C3a anaphylatoxin chemotactic receptor [K04009]
  101413068: C5a anaphylatoxin chemotactic receptor 1 [K04010]
  FASLG (101417353): tumor necrosis factor ligand superfamily member 6 [K04389]
  FAS (101413233): tumor necrosis factor receptor superfamily member 6 isoform X1 [K04390]
  101425522: monocyte differentiation antigen CD14 [K04391]
  101428020: monocyte differentiation antigen CD14 [K04391]
  CASP8 (101432853): caspase-8 [K04398; EC 3.4.22.61]
  TAB1 (101412966): TGF-beta-activated kinase 1 and MAP3K7-binding protein 1 isoform X1 [K04403]
  TAB2 (101447376): TGF-beta-activated kinase 1 and MAP3K7-binding protein 2 isoform X1 [K04404]
  MAP3K5 (101411083): mitogen-activated protein kinase kinase kinase 5 [K04426; EC 2.7.11.25]
  MAP3K7 (101416090): mitogen-activated protein kinase kinase kinase 7 isoform X1 [K04427; EC 2.7.11.25]
  MAP2K4 (101415898): dual specificity mitogen-activated protein kinase kinase 4 isoform X1 [K04430; EC 2.7.12.2]
  MAP2K7 (101420451): dual specificity mitogen-activated protein kinase kinase 7 isoform X1 [K04431; EC 2.7.12.2]
  MAP2K6 (101431376): dual specificity mitogen-activated protein kinase kinase 6 [K04433; EC 2.7.12.2]
  MAPK10 (101416102): mitogen-activated protein kinase 10 isoform X1 [K04440; EC 2.7.11.24]
  MAPK8 (101421932): mitogen-activated protein kinase 8 isoform X1 [K04440; EC 2.7.11.24]
  MAPK9 (101423710): mitogen-activated protein kinase 9 [K04440; EC 2.7.11.24]
  MAPK12 (101415496): mitogen-activated protein kinase 12 isoform X2 [K04441; EC 2.7.11.24]
  MAPK11 (101416217): mitogen-activated protein kinase 11 isoform X1 [K04441; EC 2.7.11.24]
  MAPK14 (101425795): mitogen-activated protein kinase 14 isoform X1 [K04441; EC 2.7.11.24]
  MAPK13 (101426841): mitogen-activated protein kinase 13 isoform X2 [K04441; EC 2.7.11.24]
  AKT2 (101419022): RAC-beta serine/threonine-protein kinase isoform X1 [K04456; EC 2.7.11.1]
  AKT3 (101428799): RAC-gamma serine/threonine-protein kinase isoform X1 [K04456; EC 2.7.11.1]
  AKT1 (101445813): RAC-alpha serine/threonine-protein kinase [K04456; EC 2.7.11.1]
  MAP3K14 (101428001): mitogen-activated protein kinase kinase kinase 14 [K04466; EC 2.7.11.25]
  CHUK (101429772): inhibitor of nuclear factor kappa-B kinase subunit alpha isoform X1 [K04467; EC 2.7.11.10]
  TCF7L1 (101417902): transcription factor 7-like 1 [K04490]
  TCF7L2 (101433286): LOW QUALITY PROTEIN: transcription factor 7-like 2 [K04491]
  LEF1 (101428006): lymphoid enhancer-binding factor 1 isoform X2 [K04492]
  CCND1 (101420648): G1/S-specific cyclin-D1 [K04503]
  IL1B (101445167): interleukin-1 beta [K04519]
  MYD88 (101431630): LOW QUALITY PROTEIN: myeloid differentiation primary response protein MyD88 [K04729]
  IRAK1 (101419116): interleukin-1 receptor-associated kinase 1 [K04730; EC 2.7.11.1]
  IRAK4 (101411653): interleukin-1 receptor-associated kinase 4 isoform X1 [K04733; EC 2.7.11.1]
  NFKBIA (101412730): LOW QUALITY PROTEIN: NF-kappa-B inhibitor alpha [K04734]
  RELA (101417885): transcription factor p65 [K04735]
  IL17RA (101441918): interleukin-17 receptor A [K05164]
  IL17RC (101424712): interleukin-17 receptor C isoform X1 [K05166]
  101432584: lipopolysaccharide-binding protein [K05399]
  101432619: lipopolysaccharide-binding protein [K05399]
  111765424: lipopolysaccharide-binding protein [K05399]
  LY96 (101413961): lymphocyte antigen 96 [K05400]
  TIRAP (101445854): toll/interleukin-1 receptor domain-containing adapter protein [K05403]
  101429481: interleukin 6 [K05405]
  IL6 (101443963): interleukin-6 [K05405]
  IL12A (101425226): LOW QUALITY PROTEIN: interleukin-12 subunit alpha [K05406]
  TBK1 (101429820): serine/threonine-protein kinase TBK1 [K05410; EC 2.7.11.10]
  IRF3 (101415954): interferon regulatory factor 3 [K05411]
  101418868: interferon alpha [K05414]
  101419317: interferon alpha [K05414]
  101419758: interferon alpha [K05414]
  101425111: interferon alpha [K05414]
  101432987: interferon alpha [K05414]
  101447879: interferon alpha [K05414]
  IFNB1 (101410923): interferon beta [K05415]
  IL12B (101432053): interleukin-12 subunit beta [K05425]
  IL17A (101423034): interleukin-17A [K05489]
  101442965: C-X-C motif chemokine 1/2/3 [K05505]
  101443410: C-X-C motif chemokine 1/2/3 [K05505]
  TICAM1 (101433765): TIR domain-containing adapter molecule 1 [K05842]
  SREBF1 (101440385): sterol regulatory element-binding protein 1 [K07197]
  PRKAA2 (101425404): 5'-AMP-activated protein kinase catalytic subunit alpha-2 [K07198; EC 2.7.11.31]
  101429267: LOW QUALITY PROTEIN: 5'-AMP-activated protein kinase catalytic subunit alpha-2-like [K07198; EC 2.7.11.31]
  PRKAA1 (101446858): 5'-AMP-activated protein kinase catalytic subunit alpha-1 isoform X1 [K07198; EC 2.7.11.31]
  PRKAB2 (101430169): 5'-AMP-activated protein kinase subunit beta-2 [K07199]
  PRKAB1 (101440900): 5'-AMP-activated protein kinase subunit beta-1 [K07199]
  PRKAG3 (101414148): 5'-AMP-activated protein kinase subunit gamma-3 isoform X2 [K07200]
  PRKAG2 (101418750): 5'-AMP-activated protein kinase subunit gamma-2 isoform X1 [K07200]
  PRKAG1 (101431993): 5'-AMP-activated protein kinase subunit gamma-1 isoform X1 [K07200]
  FOXO1 (101412377): forkhead box protein O1 [K07201]
  105745292: LOW QUALITY PROTEIN: forkhead box protein O1-like [K07201]
  PPARGC1A (101441748): peroxisome proliferator-activated receptor gamma coactivator 1-alpha isoform X1 [K07202]
  IKBKB (101411204): inhibitor of nuclear factor kappa-B kinase subunit beta isoform X1 [K07209; EC 2.7.11.10]
  IKBKG (101439489): NF-kappa-B essential modulator isoform X1 [K07210]
  IKBKE (101413159): inhibitor of nuclear factor kappa-B kinase subunit epsilon isoform X1 [K07211; EC 2.7.11.10]
  PPARA (101430243): peroxisome proliferator-activated receptor alpha isoform X4 [K07294]
  ADIPOQ (101442588): adiponectin isoform X3 [K07296]
  ADIPOR1 (101436347): adiponectin receptor protein 1 [K07297]
  ADIPOR2 (101440107): adiponectin receptor protein 2 [K07297]
  CAMKK2 (101412193): calcium/calmodulin-dependent protein kinase kinase 2 isoform X1 [K07359; EC 2.7.11.17]
  CYP2E1 (101420221): cytochrome P450 family 2 subfamily E1 [K07415; EC 1.14.14.-]
  FABP1 (101417672): fatty acid-binding protein, liver [K08750]
  CPT1A (101420863): carnitine O-palmitoyltransferase 1, liver isoform [K08765; EC 2.3.1.21]
  FOXO3 (101419568): forkhead box protein O3 [K09408]
  ACADVL (101438130): very long-chain specific acyl-CoA dehydrogenase, mitochondrial [K09479; EC 1.3.8.9]
  CXCL8 (101441641): interleukin-8 precursor [K10030]
  TLR4 (101436464): toll-like receptor 4 [K10160]
  ACACA (101441439): acetyl-CoA carboxylase 1 [K11262; EC 6.4.1.2, 6.3.4.14, 2.1.3.15]
  SIRT1 (101424120): LOW QUALITY PROTEIN: NAD-dependent protein deacetylase sirtuin-1 [K11411; EC 2.3.1.286]
  TAB3 (101414179): TGF-beta-activated kinase 1 and MAP3K7-binding protein 3 isoform X2 [K12793]
  101416371: LOW QUALITY PROTEIN: transformer-2 protein homolog beta-like [K12897]
  TRA2B (101418731): transformer-2 protein homolog beta [K12897]
  TRA2A (101439020): transformer-2 protein homolog alpha isoform X1 [K12897]
  101415436: alcohol dehydrogenase 1/7 [K13951; EC 1.1.1.1]
  101419218: alcohol dehydrogenase 1/7 [K13951; EC 1.1.1.1]
  101419653: alcohol dehydrogenase 1/7 [K13951; EC 1.1.1.1]
  101419877: alcohol dehydrogenase 1/7 [K13951; EC 1.1.1.1]
  101420379: alcohol dehydrogenase 1/7 [K13951; EC 1.1.1.1]
  101420754: alcohol dehydrogenase 1/7 [K13951; EC 1.1.1.1]
  101421477: alcohol dehydrogenase 1/7 [K13951; EC 1.1.1.1]
  101421982: alcohol dehydrogenase 1/7 [K13951; EC 1.1.1.1]
  101425981: alcohol dehydrogenase 1/7 [K13951; EC 1.1.1.1]
  101426418: alcohol dehydrogenase 1/7 [K13951; EC 1.1.1.1]
  101429291: alcohol dehydrogenase 1/7 [K13951; EC 1.1.1.1]
  ADH4 (101422220): alcohol dehydrogenase 4 isoform X2 [K13980; EC 1.1.1.1]
  ALDH7A1 (101415015): alpha-aminoadipic semialdehyde dehydrogenase [K14085; EC 1.2.1.31, 1.2.1.8, 1.2.1.3]
  LPIN3 (101415008): LOW QUALITY PROTEIN: phosphatidate phosphatase LPIN3 [K15728; EC 3.1.3.4]
  LPIN1 (101441541): LOW QUALITY PROTEIN: phosphatidate phosphatase LPIN1 [K15728; EC 3.1.3.4]
  LPIN2 (101443195): phosphatidate phosphatase LPIN2 isoform X1 [K15728; EC 3.1.3.4]
  CPT1B (101441395): carnitine O-palmitoyltransferase 1, muscle isoform [K19523; EC 2.3.1.21]
  CPT1C (101423981): carnitine O-palmitoyltransferase 1, brain isoform [K19524; EC 2.3.1.21]
  NOX4 (101436979): NADPH oxidase 4 isoform X1 [K21423; EC 1.6.3.-]

The pathway described above: Alcoholic liver disease - Dasypus novemcinctus (nine-banded armadillo)
KEGG pathway dnm04936
Class: Human Diseases > Endocrine and metabolic disease
